Pathway: Glycine, serine and threonine metabolism - Planktothrix rubescens
KEGG pathway prun00260
Organism: Planktothrix rubescens (Prokaryotes > Bacteria > Cyanobacteriota > Planktothrix)
Projected from a reference pathway through KEGG orthologs, so not all of it need apply to this organism.
Class: Metabolism > Amino acid metabolism

[Threonine biosynthesis, aspartate => homoserine => threonine (module M00018, complete in this genome)]
(1) L-Aspartate => 4-Phospho-L-aspartate. ATP + L-Aspartate <=> ADP + 4-Phospho-L-aspartate (R00480, EC 2.7.2.4). Catalysed by aspartate kinase: lysC (PCC7821_00975).
(2) 4-Phospho-L-aspartate => L-Aspartate 4-semialdehyde. L-Aspartate 4-semialdehyde + Orthophosphate + NADP+ <=> 4-Phospho-L-aspartate + NADPH + H+ (R02291, EC 1.2.1.11). Catalysed by aspartate-semialdehyde dehydrogenase: asd (PCC7821_04325).
(3) L-Aspartate 4-semialdehyde <=> L-Homoserine. L-Homoserine + NAD+ <=> L-Aspartate 4-semialdehyde + NADH + H+ (R01773, EC 1.1.1.3). Catalysed by homoserine dehydrogenase: hom (PCC7821_00791). Alternatively: L-Homoserine + NADP+ <=> L-Aspartate 4-semialdehyde + NADPH + H+ (R01775, EC 1.1.1.3). Catalysed by homoserine dehydrogenase: hom.
(4) L-Homoserine => O-Phospho-L-homoserine. ATP + L-Homoserine <=> ADP + O-Phospho-L-homoserine (R01771, EC 2.7.1.39). Catalysed by homoserine kinase: thrB (PCC7821_03331).
(5) O-Phospho-L-homoserine => L-Threonine. O-Phospho-L-homoserine + H2O <=> L-Threonine + Orthophosphate (R01466, EC 4.2.3.1). Catalysed by threonine synthase: thrC (PCC7821_01568), thrC (PCC7821_01886).

[Glycine cleavage system (module M00621, complete in this genome)]
(1) Glycine + Lipoylprotein <=> [Protein]-S8-aminomethyldihydrolipoyllysine + CO2 (R03425, EC 1.4.4.2). Catalysed by glycine cleavage system P protein (glycine dehydrogenase): gcvP (PCC7821_00036).
(2) [Protein]-S8-aminomethyldihydrolipoyllysine + Tetrahydrofolate <=> Dihydrolipoylprotein + 5,10-Methylenetetrahydrofolate + Ammonia (R04125, EC 2.1.2.10). Catalysed by glycine cleavage system T protein (aminomethyltransferase): gcvT (PCC7821_04114).
(3) Dihydrolipoylprotein => Lipoylprotein. Dihydrolipoylprotein + NAD+ <=> Lipoylprotein + NADH + H+ (R03815, EC 1.8.1.4). Catalysed by dihydrolipoyl dehydrogenase: lpdA (PCC7821_04825).
(4) From the substrate of step 2: Glycine + Tetrahydrofolate => Ammonia + 5,10-Methylenetetrahydrofolate. Glycine + Tetrahydrofolate + NAD+ <=> 5,10-Methylenetetrahydrofolate + Ammonia + CO2 + NADH + H+ (R01221, EC 1.4.1.27). Catalysed by glycine cleavage system P protein (glycine dehydrogenase): gcvP; dihydrolipoyl dehydrogenase: lpdA; glycine cleavage system T protein (aminomethyltransferase): gcvT; glycine cleavage system H protein: gcvH (PCC7821_02851).

[Further reactions]
Glycine <=> L-Serine. 5,10-Methylenetetrahydrofolate + Glycine + H2O <=> Tetrahydrofolate + L-Serine (R00945, EC 2.1.2.1). Catalysed by glycine hydroxymethyltransferase: glyA (PCC7821_04024).
L-Serine => Pyruvate. L-Serine <=> Pyruvate + Ammonia (R00220, EC 4.3.1.19). Catalysed by threonine dehydratase: ilvA (PCC7821_03520).
3-Phospho-D-glycerate <=> 3-Phosphonooxypyruvate. 3-Phospho-D-glycerate + NAD+ <=> 3-Phosphonooxypyruvate + NADH + H+ (R01513, EC 1.1.1.95). Catalysed by D-3-phosphoglycerate dehydrogenase / 2-oxoglutarate reductase: serA (PCC7821_02695).
L-Threonine => 2-Oxobutanoate. L-Threonine <=> 2-Oxobutanoate + Ammonia (R00996, EC 4.3.1.19). Catalysed by threonine dehydratase: ilvA.
L-Serine => L-Tryptophan. L-Serine + Indoleglycerol phosphate <=> L-Tryptophan + D-Glyceraldehyde 3-phosphate + H2O (R02722, EC 4.2.1.20). Catalysed by tryptophan synthase alpha chain: trpA (PCC7821_01664); tryptophan synthase beta chain: trpB (PCC7821_00845).
D-Glycerate <=> Hydroxypyruvate. D-Glycerate + NAD+ <=> Hydroxypyruvate + NADH + H+ (R01388, EC 1.1.1.81). Catalysed by glyoxylate/hydroxypyruvate reductase: ghrA (PCC7821_01672).
D-Glycerate <=> Hydroxypyruvate. D-Glycerate + NADP+ <=> Hydroxypyruvate + NADPH + H+ (R01392, EC 1.1.1.79, 1.1.1.81). Catalysed by glyoxylate/hydroxypyruvate reductase: ghrA.
D-Glycerate => 3-Phospho-D-glycerate. ATP + D-Glycerate <=> ADP + 3-Phospho-D-glycerate (R01514, EC 2.7.1.31). Catalysed by D-glycerate 3-kinase: TDA10 (PCC7821_03221).
2-Phospho-D-glycerate <=> 3-Phospho-D-glycerate (R01518, EC 5.4.2.12). Catalysed by 2,3-bisphosphoglycerate-independent phosphoglycerate mutase: gpmI (PCC7821_01948).

[Modules complete in this genome]
Threonine biosynthesis, aspartate => homoserine => threonine (M00018)
Glycine cleavage system (M00621)
